Organism: Eptatretus burgeri. Proteins placed by automatic annotation (unreviewed entries).

Member: adrenodoxin-NADP(+) reductase (EC 1.18.1.6). Genes: ENSEBUG00000000887.1 (A0A8C4N4S2)
  2 reduced [adrenodoxin] + NADP(+) + H(+) = 2 oxidized [adrenodoxin] + NADPH [RHEA:42312]
Member: glucosylceramidase (EC 3.2.1.45); galactosylceramidase (EC 3.2.1.46). Genes: ENSEBUG00000006665.1 (A0A8C4Q5P5)
  a beta-D-glucosyl-(1<->1')-N-acylsphing-4-enine + cholesterol = cholesteryl 3-beta-D-glucoside + an N-acylsphing-4-enine [RHEA:58264]
  a beta-D-glucosyl-(1<->1')-N-acylsphing-4-enine + H2O = an N-acylsphing-4-enine + D-glucose [RHEA:13269]
  cholesteryl 3-beta-D-glucoside + H2O = cholesterol + D-glucose [RHEA:11956]
  1-(beta-D-galactosyl)-N-dodecanoylsphing-4-enine + cholesterol = cholesteryl 3-beta-D-galactoside + N-dodecanoylsphing-4-enine [RHEA:70255]
  beta-D-glucosyl-N-(9Z-octadecenoyl)-sphing-4E-enine + cholesterol = N-(9Z-octadecenoyl)-sphing-4-enine + cholesteryl 3-beta-D-glucoside [RHEA:58324]
  a beta-D-galactosyl-(1<->1')-N-acylsphing-4-enine + H2O = D-galactose + an N-acylsphing-4-enine [RHEA:14297]
  a beta-D-galactosyl-(1<->1')-N-acylsphing-4-enine + cholesterol = cholesteryl 3-beta-D-galactoside + an N-acylsphing-4-enine [RHEA:70235]
  beta-D-glucosyl-N-octanoylsphing-4E-enine + cholesterol = N-octanoylsphing-4-enine + cholesteryl 3-beta-D-glucoside [RHEA:70303]
  beta-D-glucosyl-(1<->1')-N-(15Z-tetracosenoyl)-sphing-4-enine + cholesterol = N-(15Z-tetracosenoyl)-sphing-4-enine + cholesteryl 3-beta-D-glucoside [RHEA:70315]
  a beta-D-xylosyl-(1<->1')-N-acylsphing-4-enine + cholesterol = cholesteryl 3-beta-D-xyloside + an N-acylsphing-4-enine [RHEA:70239]
  beta-D-glucosyl-N-dodecanoylsphing-4-enine + cholesterol = N-dodecanoylsphing-4-enine + cholesteryl 3-beta-D-glucoside [RHEA:70307]
  beta-D-glucosyl-(1<->1)-N-octadecanoylsphing-4-enine + cholesterol = cholesteryl 3-beta-D-glucoside + N-octadecanoylsphing-4-enine [RHEA:70311]
  beta-D-xylosyl-(1<->1')-N-(9Z-octadecenoyl)-sphing-4-enine + cholesterol = cholesteryl 3-beta-D-xyloside + N-(9Z-octadecenoyl)-sphing-4-enine [RHEA:70251]
Other members. Genes: ENSEBUG00000009489.1 (A0A8C4QHK3)

Pathway: cholesterol metabolism (steroid metabolism) in Eptatretus burgeri.
